Lateral root initiation

Organism: Physcomitrella patens
Source: Plant Reactome R-PPA-9030557; GO: lateral root development (GO:0048527)

Inferred computationally, by protein orthology, from the curated rice pathway; names of forms and residue numbers follow that pathway's proteins.

Parent pathway: Lateral root development

Steps:

Reaction 1: Ubiquitination and degradation of cis-trans OsIAA11 conformer
Inputs: TIR1:IAA:cis-trans OsIAA11
Location: nucleoplasm
Where:
  TIR1:IAA:cis-trans OsIAA11 = complex of Homologues of TIR1, Ghost homologue of OsIAA11, IAA
  Homologues of TIR1 = any of LOC112275914, LOC112273127, LOC112275878
  IAA = indole-3-acetic acid

Genes (3): LOC112273127, LOC112275878, LOC112275914